APC:Cdc20 mediated degradation of cell cycle proteins prior to satisfation of the cell cycle checkpoint

Organism: Sus scrofa
Source: Reactome R-SSC-179419; GO: regulation of exit from mitosis (GO:0007096)

Inferred computationally, by protein orthology, from the curated human pathway; names of forms and residue numbers follow that pathway's proteins.

Part of: APC/C:Cdc20 mediated degradation of mitotic proteins
Sub-pathways:
- APC-Cdc20 mediated degradation of Nek2A
- Cdc20:Phospho-APC/C mediated degradation of Cyclin A

Genes (sub-pathways included) (51): A0A286ZS34, ADRM1, ANAPC1, ANAPC10, ANAPC11, ANAPC15, ANAPC16, ANAPC2, ANAPC4, ANAPC5, ANAPC7, BUB1B, BUB3, CCNA1, CCNA2, CDC16, CDC20, CDC23, CDC26, CDC27, CDK1, MAD2L1, PSMA3, PSMA6, PSMA7, PSMB1, PSMB2, PSMB3, PSMB7, PSMC1, PSMC2, PSMC3, PSMC4, PSMC6, PSMD1, PSMD11, PSMD12, PSMD13, PSMD14, PSMD2, PSMD3, PSMD6, PSMD7, PSMD8, RPS27A, UBA52, UBC, UBE2C, UBE2D1, UBE2E1, UBE2S